MapMan bin: Cell wall organisation > pectin > rhamnogalacturonan II > biosynthesis > 2-keto-3-deoxymanno-octulosonic acid (KDO) biosynthesis
Species: Malus domestica
Database: MapMan bin assignment (PLAZA 5.0)
Identifier: 21.3.3.1.2
Parent bin: Cell wall organisation > pectin > rhamnogalacturonan II > biosynthesis
Child terms with annotated genes: Cell wall organisation > pectin > rhamnogalacturonan II > biosynthesis > 2-keto-3-deoxymanno-octulosonic acid (KDO) biosynthesis > D-arabinose-5-phosphate isomerase (2); Cell wall organisation > pectin > rhamnogalacturonan II > biosynthesis > 2-keto-3-deoxymanno-octulosonic acid (KDO) biosynthesis > KDO-8-phosphate synthase (2); Cell wall organisation > pectin > rhamnogalacturonan II > biosynthesis > 2-keto-3-deoxymanno-octulosonic acid (KDO) biosynthesis > CMP-KDO synthetase (2)

Cell wall organisation > pectin > rhamnogalacturonan II > biosynthesis > 2-keto-3-deoxymanno-octulosonic acid (KDO) biosynthesis > D-arabinose-5-phosphate isomerase (2):
- MD05G1195500
- MD10G1182800

Cell wall organisation > pectin > rhamnogalacturonan II > biosynthesis > 2-keto-3-deoxymanno-octulosonic acid (KDO) biosynthesis > KDO-8-phosphate synthase (2):
MD10G1213400, MD05G1236400

Cell wall organisation > pectin > rhamnogalacturonan II > biosynthesis > 2-keto-3-deoxymanno-octulosonic acid (KDO) biosynthesis > CMP-KDO synthetase (2):
MD03G1226400 MD11G1244700
